Cobalamine/B12 biosynthesis in Williamsoniiplasma luminosum PIMN-1

Genome GCF_002803985.1 (Mycoplasmota); 1 of 24 orthologous groups present.

- BtuR, ATP:corrinoid adenosyltransferase (COG2109; EC 2.5.1.17): ELUMI_RS00665 (WP_025734409.1, 175 aa)
Not found in this genome: CysG (COG0007), CobF (COG2243), CobJ (COG1010), CobM (COG2875), CobK (COG2099), CobL (COG2241), CobL (COG2242), CobH (COG2082), CobB (COG1797), CobN (COG1429), CobT2 (COG4547), PduO (COG2096), CobQ (COG1492), CbiB (COG1270), CobY (COG2266), CobU (COG2087), CobS (COG0368), CbiK (COG4822), SirB (COG2138), CbiG (COG2073), CbiD (COG1903), CobT (COG2038), CbiZ (COG1865)
